Solute transport > carrier-mediated transport > APC superfamily > NCS-2 family > purine transporter (AZG)
Triticum aestivum, MapMan bin assignment (PLAZA 5.0)

Identifier: 24.2.3.3.1
Parent bin: Solute transport > carrier-mediated transport > APC superfamily > NCS-2 family

Genes assigned to this bin (6):
LOC123107477 LOC123096113 LOC123188711 LOC123180182 LOC123086868 LOC123091113
